AMP biosynthesis via salvage pathway in candidate division MSBL1 archaeon SCGC-AAA259O05

Class: Purine metabolism. Proteins placed by automatic annotation (unreviewed entries).

Sub-pathway: AMP from ADP
Step 1 of 1: adenylate kinase (EC 2.7.4.3). Genes: adk (AKJ41_02345, A0A133V444)
  AMP + ATP = 2 ADP [RHEA:12973]
